Type II secretion/Type IV pili in Brevundimonas subvibrioides ATCC 15264

Genome GCF_000144605.1 (Alphaproteobacteria); 9 of 27 orthologous groups present.

- FimT, Type IV pilus assembly protein FimT or FimU (COG4970): BRESU_RS12155 (WP_013269855.1, 164 aa)
- GspC, Type II secretion system/type IV pili GspC/PulC/PilP protein, contains PDZ domain (COG3031): BRESU_RS12145 (WP_013269853.1, 299 aa)
- GspD, Type II/type III secretion systems/type IV pilus secretin GspD/PulD/PilQ/YscC/InvG/EscC/HrcC,GspD/ SctC family (COG1450): BRESU_RS12140 (WP_013269852.1, 688 aa)
- GspE, Type II secretion system/type IV pilus assembly ATPase GspE/PulE/PilB (COG2804): BRESU_RS12175 (WP_013269859.1, 495 aa)
- GspF, Type II secretion system/type IV pilus membrane platform protein GspF/PulF/PilC (COG1459): BRESU_RS12180 (WP_013269860.1, 407 aa)
- GspO, Type II secretion system/type IV prepilin peptidase GspO/PulO/PilD (COG1989): BRESU_RS07335 (WP_013268904.1, 253 aa)
- GspO, Type II secretion system/type IV prepilin peptidase GspO/PulO/PilD (COG2165): BRESU_RS12150 (WP_013269854.1, 122 aa), BRESU_RS12160 (WP_013269856.1, 154 aa)
- PulJ, Type II secretion system protein PulJ/XcpW (COG4795): BRESU_RS17650 (WP_083777553.1, 236 aa)
- PilF, Type IV pilus assembly pilotin PilF, contains TPR repeats (COG3063): BRESU_RS02020 (WP_013267820.1, 451 aa)
Not found in this genome: EpsS (COG6003), GspL (COG4972), GspM (COG3166), GspN (COG6001), GspS (COG6002), ComE (COG4796), PilO (COG3167), FimV (COG3170), PilA (COG4969), PilE (COG4968), PilJ (COG6004), PilT (COG2805), PilV (COG4967), PilW (COG4966), PilX (COG4726), PilY1 (COG3419), PilX2 (COG6006), PilY2 (COG6005)
